Pathway: Nonribosomal peptide structures - Comamonas sp. B21-038
KEGG pathway comb01054
Organism: Comamonas sp. B21-038 (Prokaryotes > Bacteria > Betaproteobacteria > Comamonas)
Genes are placed on KEGG's reference pathway by orthology. The organism may not use every step.
Only part of this genome's gene assignments is listed here.
Class: Metabolism > Metabolism of terpenoids and polyketides

Genes:
- MJ205_20150: amino acid racemase [K01779; EC 5.1.1.13]
